L-tyrosine biosynthesis in Streptomyces lavendulae subsp. lavendulae

Class: Amino-acid biosynthesis. Proteins placed by automatic annotation (unreviewed entries).

Sub-pathway: (4-hydroxyphenyl)pyruvate from prephenate (NAD(+) route)
Step 1 of 1: prephenate dehydrogenase (EC 1.3.1.12). Genes: SLAV_28655 (A0A2K8PM10)
  prephenate + NAD(+) = 3-(4-hydroxyphenyl)pyruvate + CO2 + NADH [RHEA:13869]
